RNA biosynthesis > RNA polymerase II-dependent transcription > transcription initiation > TFIIa basal transcription factor heterodimer > large subunit
Vaccinium macrocarpon, MapMan bin assignment (PLAZA 5.0)

Identifier: 15.3.3.1.1
Parent bin: RNA biosynthesis > RNA polymerase II-dependent transcription > transcription initiation > TFIIa basal transcription factor heterodimer

Genes assigned to this bin (2):
- vmacro03029
- vmacro14557
